Siroheme biosynthesis in Bacillus pumilus SAFR-032

Class: Porphyrin-containing compound metabolism. Proteins placed by automatic annotation (unreviewed entries).

Sub-pathway: sirohydrochlorin from precorrin-2
Step 1 of 1: precorrin-2 dehydrogenase (EC 1.3.1.76). Genes: BPUM_1462 (A8FD28)
  precorrin-2 + NAD(+) = sirohydrochlorin + NADH + 2 H(+) [RHEA:15613]
